Chorismate biosynthesis in Bradyrhizobium nitroreducens

Class: Metabolic intermediate biosynthesis. Proteins placed by automatic annotation (unreviewed entries).

Sub-pathway: chorismate from D-erythrose 4-phosphate and phosphoenolpyruvate
Step 1 of 7: 3-deoxy-7-phosphoheptulonate synthase (EC 2.5.1.54). Genes: TSA1_13130 (A0A2M6UAR3)
  D-erythrose 4-phosphate + phosphoenolpyruvate + H2O = 7-phospho-2-dehydro-3-deoxy-D-arabino-heptonate + phosphate [RHEA:14717]
Step 2 of 7: 3-dehydroquinate synthase (EC 4.2.3.4). Genes: aroB (TSA1_26980, A0A2M6UHH8)
  7-phospho-2-dehydro-3-deoxy-D-arabino-heptonate = 3-dehydroquinate + phosphate [RHEA:21968]
Step 3 of 7: 3-dehydroquinate dehydratase (EC 4.2.1.10). Genes: aroQ (TSA1_20005, A0A2M6UE22), aroQ (TSA1_25425, A0A2M6UGL9)
  3-dehydroquinate = 3-dehydroshikimate + H2O [RHEA:21096]
Step 4 of 7: shikimate dehydrogenase (NADP(+)) (EC 1.1.1.25). Genes: aroE (TSA1_21410, A0A2M6UEJ3), aroE (TSA1_29260, A0A2M6UIE3)
  shikimate + NADP(+) = 3-dehydroshikimate + NADPH + H(+) [RHEA:17737]
Step 5 of 7: shikimate kinase (EC 2.7.1.71). Genes: aroK (TSA1_26975, A0A2M6UHC1), aroK (TSA1_29185, A0A2M6UII3)
  shikimate + ATP = 3-phosphoshikimate + ADP + H(+) [RHEA:13121]
Step 6 of 7: 3-phosphoshikimate 1-carboxyvinyltransferase (EC 2.5.1.19). Genes: aroA (TSA1_24050, A0A2M6UFZ9)
  3-phosphoshikimate + phosphoenolpyruvate = 5-O-(1-carboxyvinyl)-3-phosphoshikimate + phosphate [RHEA:21256]
Step 7 of 7: chorismate synthase (EC 4.2.3.5). Genes: aroC (TSA1_27590, A0A2M6UHM5)
  5-O-(1-carboxyvinyl)-3-phosphoshikimate = chorismate + phosphate [RHEA:21020]
